A KEGG organism pathway
Organism: Shigella dysenteriae 1617 (serotype 1) (Prokaryotes > Bacteria > Enterobacteria > Shigella)
Projected from a reference pathway through KEGG orthologs, so not all of it need apply to this organism.

Interactions and regulation (reference wiring, genes placed by orthology):
* C18G peptide activates Asd1617_02724 [phoQ].
* Asd1617_02724 [phoQ] activates Asd1617_02723 [phoP].
* Asd1617_02723 [phoP] induces expression of Asd1617_03302 [arnB], Asd1617_03303 [arnC], Asd1617_03305 [arnA], Asd1617_03307 [arnD], Asd1617_03310 [arnT], Asd1617_03311 [arnE], Asd1617_03312 [arnF] and Asd1617_03314 [pmrD].
* Asd1617_03314 [pmrD] activates Asd1617_05358 [basR].
* Asd1617_05358 [basR] induces expression of Asd1617_03302 [arnB], Asd1617_03303 [arnC], Asd1617_03305 [arnA], Asd1617_03307 [arnD], Asd1617_03310 [arnT], Asd1617_03311 [arnE], Asd1617_03312 [arnF] and Asd1617_05356 [eptA].
* Asd1617_05359 [basS] activates Asd1617_05358 [basR].
* Asd1617_02194 [sapA] binds Asd1617_02195 [sapB].
* Asd1617_01813 [sapD] binds Asd1617_02195 [sapB].
* Asd1617_01812 [sapF] binds Asd1617_01814 [sapC].
* Asd1617_00256 [cutF] activates Asd1617_05037 [cpxA].
* Asd1617_05037 [cpxA] activates Asd1617_05036 [cpxR].
* Asd1617_05036 [cpxR] induces expression of Asd1617_04066 [amiABC]/Asd1617_03541 [amiABC]/Asd1617_05799 [amiABC], Asd1617_02739 [ldtA_B_C_E], Asd1617_00218 [degP], Asd1617_05112 [dsbA], Asd1617_04648 [PPIA] and Asd1617_02136 [marA].
* Asd1617_02136 [marA] induces expression of Asd1617_00591 [acrA], Asd1617_00592 [acrB]/Asd1617_01805 [acrB]/Asd1617_01806 [acrB] and Asd1617_04281 [tolC].
* Asd1617_00591 [acrA] binds Asd1617_00592 [acrB]/Asd1617_01805 [acrB]/Asd1617_01806 [acrB].
* The complex of Asd1617_00591 [acrA] + Asd1617_00592 [acrB]/Asd1617_01805 [acrB]/Asd1617_01806 [acrB] binds Asd1617_04281 [tolC].
* Asd1617_00238 [lpxA] activates KDO2-lipid A.

Genes:
* Asd1617_02724: Sensor protein phoQ [K07637; EC 2.7.13.3]
* Asd1617_02723: Transcriptional regulatory protein phoP [K07660]
* Asd1617_03302: UDP-4-amino-L-arabinose synthase [K07806; EC 2.6.1.87]
* Asd1617_03303: Undecaprenyl-phosphate alpha-4-amino-L-arabinosyltransferase [K10012; EC 2.4.2.53]
* Asd1617_03305: UDP-4-amino-4-deoxy-L-arabinose N-formyltransferase [K10011; EC 2.1.2.13, 1.1.1.305]
* Asd1617_03307: Chitooligosaccharide deacetylase [K13014; EC 3.5.1.-]
* Asd1617_03310: Undecaprenyl phosphate-alpha-4-amino-4-deoxy-L-arabinose arabinosyl transferase [K07264; EC 2.4.2.43]
* Asd1617_03311: Quaternary ammonium compound-resistance protein [K12962]
* Asd1617_03312: Monosaccharide translocase (flippase type) [K12963]
* Asd1617_03314: Polymyxin B resistance protein pmrD [K19238]
* Asd1617_05359: Sensor protein basS/pmrB [K07643; EC 2.7.13.3]
* Asd1617_05358: Transcriptional regulatory protein basR/pmrA [K07771]
* Asd1617_05356: Integral membrane protein [K03760; EC 2.7.8.43]
* Asd1617_02194: Peptide transport protein sapA [K19226]
* Asd1617_02195: Peptide transport system permease protein sapB [K19227]
* Asd1617_01814: Peptide transport system permease protein sapC [K19228]
* Asd1617_01813: Peptide transport system ATP-binding protein sapD [K19229]
* Asd1617_01812: Peptide transport system ATP-binding protein sapF [K19230]
* Asd1617_00256: Copper homeostasis protein CutF [K06079]
* Asd1617_05037: Sensor protein cpxA [K07640; EC 2.7.13.3]
* Asd1617_05036: Transcriptional regulatory protein cpxR [K07662]
* Asd1617_04066: N-acetylmuramoyl-L-alanine amidase [K01448; EC 3.5.1.28]
* Asd1617_03541: N-acetylmuramoyl-L-alanine amidase [K01448; EC 3.5.1.28]
* Asd1617_05799: N-acetylmuramoyl-L-alanine amidase [K01448; EC 3.5.1.28]
* Asd1617_02739: Hypothetical protein [K19236]
* Asd1617_00218: Endopeptidase degP [K04771; EC 3.4.21.107]
* Asd1617_05112: Thiol:disulfide interchange protein dsbA [K03673; EC 1.8.4.15]
* Asd1617_04648: Peptidyl-prolyl cis-trans isomerase [K03767; EC 5.2.1.8]
* Asd1617_02136: Multiple antibiotic resistance protein marA [K13632]
* Asd1617_00591: Acriflavin resistance periplasmic protein [K03585]
* Asd1617_00592: Acriflavin resistance plasma membrane protein [K18138]
* Asd1617_01805: Acriflavin resistance plasma membrane protein [K18138]
* Asd1617_01806: Acriflavin resistance plasma membrane protein [K18138]
* Asd1617_04281: Type I secretion outer membrane protein [K12340]
* Asd1617_00238: Acyl-[acyl-carrier-protein]--UDP-N-acetylglucosamine O-acyltransferase [K00677; EC 2.3.1.129]

This pathway is Cationic antimicrobial peptide (CAMP) resistance - Shigella dysenteriae 1617 (serotype 1).
KEGG pathway sdz01503
Class: Human Diseases > Drug resistance: antimicrobial

Cationic antimicrobial peptides (CAMPs) play an important role in host defense against microbial infection and are key components of the innate immune response. These are found among all classes of life ranging from prokaryotes to humans. In addition to the natural peptides, thousands of synthetic variants have been produced. CAMPs weaken the integrity of the bacterial inner and outer membranes and subsequently kill bacterial cells. On the other hand, bacteria have developed a number of mechanisms against CAMPs. These resistance mechanisms include decreased affinity to CAMPs by substitution of anionic cell surface constituents with cationic molecules; biosynthesis and crosslinking of cell envelope components; external trapping mechanisms that bind or neutralize the CAMPs by direct secretion of proteins, or the release of CAMPs binding molecules from the host cell surface; membrane efflux pumps; and production of peptidases.
